UTP and CTP de novo biosynthesis

Organism: Elaeis guineensis
Source: OilpalmCyc enzyme list, placed on PMN pathways by enzyme name (computationally predicted pathway/genome database)

Steps:
1. ATP + UMP => ADP + UDP (EC 2.7.4.22, 2.7.4.14; RXN-12002)
   enzyme: UMP kinase, encoded by p5.00_sc00122_p0007, p5.00_sc00012_p0012, p5.00_sc00012_p0120, p5.00_sc00013_p0125, p5.00_sc00013_p0126, p5.00_sc00026_p0029, p5.00_sc00508_p0009, p5.00_sc00100_p0044, p5.00_sc00100_p0045
2. ATP + UDP => ADP + UTP (EC 2.7.4.6; UDPKIN-RXN)
   no enzyme is linked to this step in the database
3. ATP + UTP + L-glutamine + H2O => 2 H+ + ADP + phosphate + CTP + L-glutamate (EC 6.3.4.2; CTPSYN-RXN)
   enzyme: CTP synthetase, encoded by p5.00_sc00050_p0039, p5.00_sc00126_p0018, p5.00_sc00009_p0086, p5.00_sc00018_p0107, p5.00_sc00001_p0290

Genes (14): p5.00_sc00122_p0007, p5.00_sc00012_p0012, p5.00_sc00012_p0120, p5.00_sc00013_p0125, p5.00_sc00013_p0126, p5.00_sc00026_p0029, p5.00_sc00508_p0009, p5.00_sc00100_p0044, p5.00_sc00100_p0045, p5.00_sc00050_p0039, p5.00_sc00126_p0018, p5.00_sc00009_p0086, p5.00_sc00018_p0107, p5.00_sc00001_p0290

Identifier: PWY-7176
Pathway class: Pyrimidine Ribonucleotide De Novo Biosynthesis
Part of: superpathway of pyrimidine deoxyribonucleotides de novo biosynthesis; superpathway of pyrimidine ribonucleosides salvage; superpathway of pyrimidine ribonucleotides de novo biosynthesis; superpathway of pyrimidine nucleobases salvage
Linked pathways: UMP -> pyrimidine nucleobases salvage I -> UMP biosynthesis I; CTP -> pyrimidine deoxyribonucleotides de novo biosynthesis I
Evidence in the reference record: experimental

Summary (from the reference record of this pathway):
General Background Pyrimidine and purine nucleotides are found in all living organisms. They are essential components of nucleic acids, and play a crucial role in growth, development and reproduction, as well as in a large number of essential metabolic progressions such as interconversions from sugars to polysaccharides, glycoproteins and phospholipids [PMID 9576794, 12369616, 16024685, 16669783]. The de novo pyrimidine nucleotide biosynthetic pathway (see UMP biosynthesis I) converts hydrogencarbonate, L-glutamine, L-aspartate and 5-phospho-α-D-ribose 1-diphosphate (PRPP) to UMP (UMP). This pathway appears to be one of the most ancient biochemical pathways as it is evolutionary conserved in all species. UMP is subsequently converted to other pyrimidines, as described in this pathway. About This Pathway The de novo biosynthesis of pyrimidine nucleotides starts with UMP, and proceeds via UDP to UTP. CTP is only formed de novo by deamination of UTP. The first enzyme of the pathway, UMP kinase, catalyzes the phosphorylation of UMP to form UDP. The eukaryotic enzyme also catalyzes the phosphorylation of CMP to CDP, and was thus named UMP/CMP kinase [PMID 15604701]. The next enzyme in the pathway, nucleoside diphosphate kinase (NDK), catalyzes a reaction in which the terminal phosphate of a nucleoside-triphosphate is transferred to a nucleoside-diphosphate - in this case, the transfer of a phosphate from the purine ATP to the pyrimidine UDP, forming UTP. The enzyme has a broad substrate specificity, and is involved in the biosynthesis of several nucleoside-triphosphates, including formation of CTP from CDP. In the plant Arabidopsis thaliana the enzyme is encoded by a small gene family and has been demonstrated to mediate polar auxin transport [PMID 15927941] and interact with other proteins conferring stress tolerance [PMID 12506203]. Interconversion between thymidine and cytidine nucleotides is made possible by the glutamine (or ammonia)-dependent enzyme CTP synthase.
